A KEGG organism pathway
Organism: Martelella mediterranea (Prokaryotes > Bacteria > Alphaproteobacteria > Martelella)
Derived from the reference map by orthology, which does not show that the pathway is active here.

Reaction sequence 1 (genes listed for only part of it):
Step 1: D-Glyceraldehyde 3-phosphate + Pyruvate <=> 1-Deoxy-D-xylulose 5-phosphate. Pyruvate + D-Glyceraldehyde 3-phosphate <=> 1-Deoxy-D-xylulose 5-phosphate + CO2 (R05636, EC 2.2.1.7). Catalysed by 1-deoxy-D-xylulose-5-phosphate synthase: dxs_3 (Mame_03800).
Step 2: 1-Deoxy-D-xylulose 5-phosphate => 2-C-Methyl-D-erythritol 4-phosphate. 2-C-Methyl-D-erythritol 4-phosphate + NADP+ <=> 1-Deoxy-D-xylulose 5-phosphate + NADPH + H+ (R05688, EC 1.1.1.267). Catalysed by 1-deoxy-D-xylulose-5-phosphate reductoisomerase: dxr (Mame_01041).
Step 3: 2-C-Methyl-D-erythritol 4-phosphate => 4-(Cytidine 5'-diphospho)-2-C-methyl-D-erythritol. 2-C-Methyl-D-erythritol 4-phosphate + CTP <=> 4-(Cytidine 5'-diphospho)-2-C-methyl-D-erythritol + Diphosphate (R05633, EC 2.7.7.60). Catalysed by 2-C-methyl-D-erythritol 4-phosphate cytidylyltransferase / 2-C-methyl-D-erythritol 2,4-cyclodiphosphate synthase: ispDF (Mame_02951).
Step 4: 4-(Cytidine 5'-diphospho)-2-C-methyl-D-erythritol => 2-Phospho-4-(cytidine 5'-diphospho)-2-C-methyl-D-erythritol. 4-(Cytidine 5'-diphospho)-2-C-methyl-D-erythritol + ATP <=> 2-Phospho-4-(cytidine 5'-diphospho)-2-C-methyl-D-erythritol + ADP (R05634, EC 2.7.1.148). Catalysed by 4-diphosphocytidyl-2-C-methyl-D-erythritol kinase: ispE (Mame_02159).
Step 5: 2-Phospho-4-(cytidine 5'-diphospho)-2-C-methyl-D-erythritol => 2-C-Methyl-D-erythritol 2,4-cyclodiphosphate. 2-Phospho-4-(cytidine 5'-diphospho)-2-C-methyl-D-erythritol <=> 2-C-Methyl-D-erythritol 2,4-cyclodiphosphate + CMP (R05637, EC 4.6.1.12). Catalysed by 2-C-methyl-D-erythritol 4-phosphate cytidylyltransferase / 2-C-methyl-D-erythritol 2,4-cyclodiphosphate synthase: ispDF.
Step 6: 2-C-Methyl-D-erythritol 2,4-cyclodiphosphate => 1-Hydroxy-2-methyl-2-butenyl 4-diphosphate. 2-C-Methyl-D-erythritol 2,4-cyclodiphosphate + 2 Reduced ferredoxin <=> 1-Hydroxy-2-methyl-2-butenyl 4-diphosphate + H2O + 2 Oxidized ferredoxin (R08689, EC 1.17.7.1). Catalysed by (E)-4-hydroxy-3-methylbut-2-enyl-diphosphate synthase: ispG (Mame_00695). Alternatively: 1-Hydroxy-2-methyl-2-butenyl 4-diphosphate + H2O + Oxidized flavodoxin <=> 2-C-Methyl-D-erythritol 2,4-cyclodiphosphate + Reduced flavodoxin (R10859, EC 1.17.7.3). Catalysed by (E)-4-hydroxy-3-methylbut-2-enyl-diphosphate synthase: ispG.
Step 7: 1-Hydroxy-2-methyl-2-butenyl 4-diphosphate => Isopentenyl diphosphate. 1-Hydroxy-2-methyl-2-butenyl 4-diphosphate + 2 Reduced ferredoxin + 2 H+ <=> Isopentenyl diphosphate + 2 Oxidized ferredoxin + H2O (R05884, EC 1.17.7.4). Catalysed by 4-hydroxy-3-methylbut-2-en-1-yl diphosphate reductase: ispH (Mame_03383).
Step 8: Isopentenyl diphosphate <=> Dimethylallyl diphosphate. Reaction R01123. No gene is listed for this step.

Reaction sequence 2 (genes listed for only part of it):
Step 1: Dimethylallyl diphosphate + Isopentenyl diphosphate => Geranyl diphosphate. Dimethylallyl diphosphate + Isopentenyl diphosphate <=> Diphosphate + Geranyl diphosphate (R01658, EC 2.5.1.1). Catalysed by farnesyl diphosphate synthase: Mame_00883.
Step 2: Geranyl diphosphate + Isopentenyl diphosphate => trans,trans-Farnesyl diphosphate. Geranyl diphosphate + Isopentenyl diphosphate <=> Diphosphate + trans,trans-Farnesyl diphosphate (R02003, EC 2.5.1.10). Catalysed by farnesyl diphosphate synthase: Mame_00883.
Step 3: trans,trans-Farnesyl diphosphate + Isopentenyl diphosphate => Geranylgeranyl diphosphate. Reaction R02061. No gene is listed for this step.

Further reactions:
  Acetyl-CoA <=> Acetoacetyl-CoA. 2 Acetyl-CoA <=> CoA + Acetoacetyl-CoA (R00238, EC 2.3.1.16, 2.3.1.9). Catalysed by acetyl-CoA C-acetyltransferase: thlA (Mame_00506), phbA_1 (Mame_00888), phbA_2 (Mame_03031), Mame_03782, fadA_2 (Mame_01580).
  1-Hydroxy-2-methyl-2-butenyl 4-diphosphate => Dimethylallyl diphosphate. Dimethylallyl diphosphate + 2 Oxidized ferredoxin + H2O <=> 1-Hydroxy-2-methyl-2-butenyl 4-diphosphate + 2 Reduced ferredoxin + 2 H+ (R08210, EC 1.17.7.4). Catalysed by 4-hydroxy-3-methylbut-2-en-1-yl diphosphate reductase: ispH.
  trans,trans-Farnesyl diphosphate => di-trans,poly-cis-Undecaprenyl diphosphate. trans,trans-Farnesyl diphosphate + 8 Isopentenyl diphosphate <=> di-trans,poly-cis-Undecaprenyl diphosphate + 8 Diphosphate (R06447, EC 2.5.1.31). Catalysed by undecaprenyl diphosphate synthase: uppS (Mame_03177).
  trans,trans-Farnesyl diphosphate => all-trans-Octaprenyl diphosphate. trans,trans-Farnesyl diphosphate + 5 Isopentenyl diphosphate <=> all-trans-Octaprenyl diphosphate + 5 Diphosphate (R09248, EC 2.5.1.90). Catalysed by octaprenyl-diphosphate synthase: ispB (Mame_02161).

Name of this pathway: Terpenoid backbone biosynthesis - Martelella mediterranea
KEGG pathway mmed00900
Class: Metabolism > Metabolism of terpenoids and polyketides
